Galactose metabolism - Aestuarium zhoushanense
KEGG pathway rbz00052
Organism: Aestuarium zhoushanense (Prokaryotes > Bacteria > Alphaproteobacteria > Aestuarium)
Genes are placed on KEGG's reference pathway by orthology. The organism may not use every step.
Class: Metabolism > Carbohydrate metabolism

Galactonate degradation, De Ley-Doudoroff pathway, galactonate => glycerate-3P (module M00552, complete in this genome):
1) D-Galactonate => 2-Dehydro-3-deoxy-D-galactonate. D-Galactonate <=> 2-Dehydro-3-deoxy-D-galactonate + H2O (R03033, EC 4.2.1.6). Catalysed by galactonate dehydratase: B9057_03300.
2) 2-Dehydro-3-deoxy-D-galactonate => 2-Dehydro-3-deoxy-6-phospho-D-galactonate. ATP + 2-Dehydro-3-deoxy-D-galactonate <=> ADP + 2-Dehydro-3-deoxy-6-phospho-D-galactonate (R03387, EC 2.7.1.58). Catalysed by 2-dehydro-3-deoxygalactonokinase: B9057_11340, B9057_15750.
3) 2-Dehydro-3-deoxy-6-phospho-D-galactonate => D-Glyceraldehyde 3-phosphate. 2-Dehydro-3-deoxy-6-phospho-D-galactonate <=> Pyruvate + D-Glyceraldehyde 3-phosphate (R01064, EC 4.1.2.21). Catalysed by 2-dehydro-3-deoxyphosphogalactonate aldolase: B9057_15745.
4) D-Glyceraldehyde 3-phosphate => 3-Phospho-D-glyceroyl phosphate. D-Glyceraldehyde 3-phosphate + Orthophosphate + NAD+ <=> 3-Phospho-D-glyceroyl phosphate + NADH + H+ (R01061, EC 1.2.1.12). Catalysed by glyceraldehyde 3-phosphate dehydrogenase (phosphorylating): B9057_05720, B9057_05725.
5) 3-Phospho-D-glyceroyl phosphate => 3-Phospho-D-glycerate. ATP + 3-Phospho-D-glycerate <=> ADP + 3-Phospho-D-glyceroyl phosphate (R01512, EC 2.7.2.3). Catalysed by phosphoglycerate kinase: B9057_05705.

UDP-Galf biosynthesis, UDP-Glc => UDP-Galf (module M01004, complete in this genome):
1) UDP-glucose <=> UDP-alpha-D-galactose (R00291, EC 5.1.3.2). Catalysed by UDP-glucose 4-epimerase: B9057_13550.
2) UDP-alpha-D-galactose <=> UDP-alpha-D-galactofuranose (R00505, EC 5.4.99.9). Catalysed by UDP-galactopyranose mutase: B9057_15345.

Further reactions:
* D-Galactose <=> alpha-D-Galactose (R10619, EC 5.1.3.3). Catalysed by aldose 1-epimerase: B9057_11345.
* Galactitol => D-Tagatose. Galactitol + NAD+ <=> D-Tagatose + NADH + H+ (R02928, EC 1.1.1.16). Catalysed by galactitol 2-dehydrogenase / sorbitol dehydrogenase: B9057_03070.
* D-Tagatose 6-phosphate <=> D-Tagatose 1,6-bisphosphate. D-Tagatose 6-phosphate + ATP <=> D-Tagatose 1,6-bisphosphate + ADP (R03236, EC 2.7.1.11). Catalysed by 6-phosphofructokinase 2: B9057_10935.
* D-Tagatose 6-phosphate <=> D-Tagatose 1,6-bisphosphate. CTP + D-Tagatose 6-phosphate <=> CDP + D-Tagatose 1,6-bisphosphate (R03237, EC 2.7.1.11). Catalysed by 6-phosphofructokinase 2: B9057_10935.
* D-Tagatose 6-phosphate <=> D-Tagatose 1,6-bisphosphate. UTP + D-Tagatose 6-phosphate <=> UDP + D-Tagatose 1,6-bisphosphate (R03238, EC 2.7.1.11). Catalysed by 6-phosphofructokinase 2: B9057_10935.
* D-Tagatose 6-phosphate <=> D-Tagatose 1,6-bisphosphate. ITP + D-Tagatose 6-phosphate <=> IDP + D-Tagatose 1,6-bisphosphate (R03239, EC 2.7.1.11). Catalysed by 6-phosphofructokinase 2: B9057_10935.
* D-Galactose => D-Galactono-1,4-lactone. D-Galactose + NAD+ <=> D-Galactono-1,4-lactone + NADH + H+ (R01094, EC 1.1.1.48). Catalysed by D-galactose 1-dehydrogenase: B9057_15765.
* D-Galactose => D-Galactono-1,4-lactone. D-Galactose + NADP+ <=> D-Galactono-1,4-lactone + NADPH + H+ (R01097, EC 1.1.1.48). Catalysed by D-galactose 1-dehydrogenase: B9057_15765.
* alpha-D-Glucose <=> alpha-D-Glucose 6-phosphate. ATP + alpha-D-Glucose <=> ADP + alpha-D-Glucose 6-phosphate (R01786, EC 2.7.1.2). Catalysed by glucokinase: B9057_06640.
* Sucrose => D-Glucose + D-Fructose. Sucrose + H2O <=> D-Fructose + D-Glucose (R00801, EC 3.2.1.20). Catalysed by alpha-glucosidase: B9057_06665.
* D-Glucose 1-phosphate <=> UDP-glucose. UTP + D-Glucose 1-phosphate <=> Diphosphate + UDP-glucose (R00289, EC 2.7.7.9). Catalysed by UTP--glucose-1-phosphate uridylyltransferase: B9057_13555, B9057_14980.
* D-Glucose 1-phosphate <=> alpha-D-Glucose 6-phosphate (R00959, EC 5.4.2.2). Catalysed by phosphoglucomutase: B9057_10245.

Compounds on the reference map, across all species:
UDP-glucose; D-Glucose; UDP-alpha-D-galactose; D-Fructose 6-phosphate; Sucrose; D-Fructose; D-Glucose 1-phosphate; Glycerone phosphate; Glycerol; D-Glyceraldehyde 3-phosphate; D-Galactose; myo-Inositol; D-Mannose; Lactose; alpha-D-Glucose; alpha-D-Galactose 1-phosphate; Raffinose; D-Glyceraldehyde; alpha-D-Glucose 6-phosphate; D-Sorbitol; D-Tagatose; D-Galactonate; alpha-D-Galactose; D-Tagatose 6-phosphate; D-Galactose 6-phosphate; N-Acetyl-D-galactosamine; 2-Dehydro-3-deoxy-D-galactonate; alpha-D-Galactosyl-(1->3)-1D-myo-inositol; 2-Dehydro-3-deoxy-6-phospho-D-galactonate; Stachyose; Galactitol; D-Galactosamine; D-Galactono-1,5-lactone; D-Galactono-1,4-lactone; UDP-alpha-D-galactofuranose; D-Tagatose 1,6-bisphosphate; Lactose 6'-phosphate; Melibiitol; Epimelibiose; 3-beta-D-Galactosyl-sn-glycerol; Melibiose; D-Gal alpha 1->6D-Gal alpha 1->6D-Glucose; Galactan; Galactitol 1-phosphate; N-Acetyl-D-galactosamine 6-phosphate; D-Galactosamine 6-phosphate

Modules complete in this genome:
* Galactonate degradation, De Ley-Doudoroff pathway, galactonate => glycerate-3P (M00552)
* UDP-Galf biosynthesis, UDP-Glc => UDP-Galf (M01004)

Related pathways:
* Glycolysis / Gluconeogenesis; Pentose phosphate pathway; Pentose and glucuronate interconversions; Fructose and mannose metabolism; Amino sugar and nucleotide sugar metabolism
